DNA replication in Paraburkholderia caffeinitolerans

Class: Genetic information processing. Proteins placed by automatic annotation (unreviewed entries).

Member: ribonucleoside-diphosphate reductase (EC 1.17.4.1). Genes: nrdB_1 (LMG28688_05929, A0A6J5GPM9), LMG28688_05928 (A0A6J5GSX9), nrdB_2 (LMG28688_07010, A0A6J5H602)
  a 2'-deoxyribonucleoside 5'-diphosphate + [thioredoxin]-disulfide + H2O = a ribonucleoside 5'-diphosphate + [thioredoxin]-dithiol [RHEA:23252]
